Organism: Facklamia hominis CCUG 36813. Proteins placed by automatic annotation (unreviewed entries).

Sub-pathway: D-ribose 5-phosphate from D-ribulose 5-phosphate (non-oxidative stage)
Step 1 of 1: ribose-5-phosphate isomerase (EC 5.3.1.6). Genes: rpiA (HMPREF9706_01264, K1MGA7)
  aldehydo-D-ribose 5-phosphate = D-ribulose 5-phosphate [RHEA:14657]

Sub-pathway: D-ribulose 5-phosphate from D-glucose 6-phosphate (oxidative stage)
Step 1 of 3: glucose-6-phosphate dehydrogenase (NADP(+)) (EC 1.1.1.49); glucose-6-phosphate dehydrogenase [NAD(P)(+)] (EC 1.1.1.363). Genes: zwf (HMPREF9706_00438, K1LID2)
  D-glucose 6-phosphate + NADP(+) = 6-phospho-D-glucono-1,5-lactone + NADPH + H(+) [RHEA:15841]
Step 3 of 3: phosphogluconate dehydrogenase (NADP(+)-dependent, decarboxylating) (EC 1.1.1.44). Genes: HMPREF9706_00423 (K1LIC1)
  6-phospho-D-gluconate + NADP(+) = D-ribulose 5-phosphate + CO2 + NADPH [RHEA:10116]

Pathway: pentose phosphate pathway (carbohydrate degradation) in Facklamia hominis CCUG 36813.
